EMBL GEMs Jiangella gansuensis DSM 44835: Carbohydrates and related molecules
Organism: Jiangella gansuensis DSM 44835
12 reactions and 8 genes.
The model file names no subsystems; reactions are grouped by the subsystem or pathway that their identifiers have in BiGG, VMH, KEGG or MetaCyc, so a group may be only a fragment of its pathway.

reaction | equation | compartment | EC | gene rule | PMID
ALDD3: Aldehyde dehydrogenase  propanal  NAD | H2O + NAD+ + Propanal → 2 H+ + NADH + Propionate (n-C3:0) | cytosol | - | WP_026877357.1 | -
ALDD31_1: Aldehyde dehydrogenase  aminoacetaldehyde  NAD | H2O + NAD+ + Aminoacetaldehyde → Glycine + H+ + NADH | cytosol | - | WP_026877357.1 | -
ALDD6: Aldehyde dehydrogenase  hexanal  NAD | H2O + NAD+ + Hexanal → 2 H+ + Hexanoate (n-C6:0) + NADH | cytosol | 1.2.1.3, 1.2.1.36, 1.2.1.48 | WP_026877357.1 | -
GALCTD_1: Galactarate dehydratase | D Galactarate → H2O + 5 Dehydro 4 deoxy D glucarate | cytosol | 4.2.1.42 | WP_026876521.1 | -
GLCRAL_1: 5 dehydro 4 deoxyglucarate aldolase | 5 Dehydro 4 deoxy D glucarate → Pyruvate + 2 Hydroxy 3 oxopropanoate | cytosol | 4.1.2.20 | - | -
HOXPRx: 2 hydroxy 3 oxopropionate reductase  NAD | (R)-Glycerate + NAD+ ⇌ H+ + NADH + 2 Hydroxy 3 oxopropanoate | cytosol | 1.1.1, 1.1.1.60 | WP_026877061.1 | -
GLCRD_1: Glucarate dehydratase | D-Glucarate → H2O + 5 Dehydro 4 deoxy D glucarate | cytosol | 4.2.1.40 | WP_026874438.1 | -
GLXCBL: Glyoxalate carboligase | 2 Glyoxylate + H+ → CO2 + 2 Hydroxy 3 oxopropanoate | cytosol | 4.1.1.47 | WP_026877220.1 | -
INSCR: Inositol catabolic reactions  lumped | ATP + 2-Inosose → ADP + Dihydroxyacetone phosphate + 2 H+ + Malonate semialdehyde | cytosol | - | - | -
LAAF: Alpha N arabinofuranosidase | 3 H2O + Alpha L Arabinan → 3 L-Arabinose | extracellular space | - | WP_026875195.1 | -
MCA: Methyl cis aconitase | 2-Methylcitrate ⇌ Methylisocitrate | cytosol | - | - | -
S6PG: Salicin 6 phosphate glucohydrolase | H2O + Salicin 6-phosphate → D-Glucose 6-phosphate + 2 Hydroxymethyl phenol | cytosol | 3.2.1.86 | WP_026876004.1 or WP_051425493.1 | -

Genes: WP_026877357.1, WP_026876521.1, WP_026874438.1, WP_026877220.1, WP_026877061.1, WP_026875195.1, WP_026876004.1, WP_051425493.1